# Lipid metabolism > glycerolipid metabolism > glycerolipid degradation > phospholipase activities > phospholipase A1 activities > phospholipase A1 (PC-PLA1)

Organism: Oryza sativa Japonica Group
Source: MapMan bin assignment (MapMan store resource 541)

Genes assigned to this bin (18):
LOC107276728, LOC107276812, LOC107277936, LOC4325037, LOC4325366, LOC4325367, LOC4325371, LOC4327831, LOC4330182, LOC4338677, LOC4339679, LOC4339680, LOC4344646, LOC4349392, LOC4350323, LOC9270605, LOC_Os02g42170, LOC_Os11g27980

Identifier: 5.2.10.2.1.1
Parent bin: Lipid metabolism > glycerolipid metabolism > glycerolipid degradation > phospholipase activities > phospholipase A1 activities
